Organism: Streptomyces kanasensis. Proteins placed by automatic annotation (unreviewed entries).

Sub-pathway: sulfite from sulfate
Step 1 of 3: sulfate adenylyltransferase (EC 2.7.7.4). Genes: cysD (ATE80_14020, A0A100Y5P9), cysD (ATE80_22645, A0A124EC58)
  sulfate + ATP + H(+) = adenosine 5'-phosphosulfate + diphosphate [RHEA:18133]
Step 2 of 3: adenylyl-sulfate kinase (EC 2.7.1.25). Genes: cysC (ATE80_14025, A0A100Y5U1), cysC (ATE80_22650, A0A124EC59)
  adenosine 5'-phosphosulfate + ATP = 3'-phosphoadenylyl sulfate + ADP + H(+) [RHEA:24152]

Pathway: hydrogen sulfide biosynthesis (sulfur metabolism) in Streptomyces kanasensis.
